Regulon: evm_27.TU.AmTr_v1.0_scaffold00025.50 targets
Species: Amborella trichopoda
Database: PlantRegMap
Method: promoter scan with the factor's binding motif, no further support

Genes with the motif in their promoter (607):
evm_27.TU.AmTr_v1.0_scaffold00027.48, evm_27.TU.AmTr_v1.0_scaffold00066.28, evm_27.TU.AmTr_v1.0_scaffold00002.516, evm_27.TU.AmTr_v1.0_scaffold00023.243, evm_27.TU.AmTr_v1.0_scaffold00027.126, evm_27.TU.AmTr_v1.0_scaffold00075.7, evm_27.TU.AmTr_v1.0_scaffold00017.94, evm_27.TU.AmTr_v1.0_scaffold00087.43, evm_27.TU.AmTr_v1.0_scaffold00086.29, evm_27.TU.AmTr_v1.0_scaffold00016.202, evm_27.TU.AmTr_v1.0_scaffold00045.187, evm_27.TU.AmTr_v1.0_scaffold00078.183, evm_27.TU.AmTr_v1.0_scaffold00244.4, evm_27.TU.AmTr_v1.0_scaffold00056.35, evm_27.TU.AmTr_v1.0_scaffold00050.60, evm_27.TU.AmTr_v1.0_scaffold00016.55, evm_27.TU.AmTr_v1.0_scaffold00137.52, evm_27.TU.AmTr_v1.0_scaffold00021.283, evm_27.TU.AmTr_v1.0_scaffold00176.33, evm_27.TU.AmTr_v1.0_scaffold00024.286, evm_27.TU.AmTr_v1.0_scaffold00019.7, evm_27.TU.AmTr_v1.0_scaffold00077.172, evm_27.TU.AmTr_v1.0_scaffold00040.169, evm_27.TU.AmTr_v1.0_scaffold00009.172, evm_27.TU.AmTr_v1.0_scaffold00088.48,
evm_27.TU.AmTr_v1.0_scaffold00029.188, evm_27.TU.AmTr_v1.0_scaffold00008.72, evm_27.TU.AmTr_v1.0_scaffold00010.26, evm_27.TU.AmTr_v1.0_scaffold00064.96, evm_27.TU.AmTr_v1.0_scaffold00047.50, evm_27.TU.AmTr_v1.0_scaffold00047.47, evm_27.TU.AmTr_v1.0_scaffold00154.15, evm_27.TU.AmTr_v1.0_scaffold03187.1, evm_27.TU.AmTr_v1.0_scaffold00128.11, evm_27.TU.AmTr_v1.0_scaffold00012.310, evm_27.TU.AmTr_v1.0_scaffold00163.32, evm_27.TU.AmTr_v1.0_scaffold00216.6, evm_27.TU.AmTr_v1.0_scaffold00012.343, evm_27.TU.AmTr_v1.0_scaffold00019.242, evm_27.TU.AmTr_v1.0_scaffold00109.167, evm_27.TU.AmTr_v1.0_scaffold00010.539, evm_27.TU.AmTr_v1.0_scaffold00030.47, evm_27.TU.AmTr_v1.0_scaffold00076.40, evm_27.TU.AmTr_v1.0_scaffold00022.251, evm_27.TU.AmTr_v1.0_scaffold00016.171, evm_27.TU.AmTr_v1.0_scaffold00023.111, evm_27.TU.AmTr_v1.0_scaffold00267.2, evm_27.TU.AmTr_v1.0_scaffold00002.497, evm_27.TU.AmTr_v1.0_scaffold00068.77, evm_27.TU.AmTr_v1.0_scaffold00102.20,
evm_27.TU.AmTr_v1.0_scaffold00004.230, evm_27.TU.AmTr_v1.0_scaffold00019.416, evm_27.TU.AmTr_v1.0_scaffold00010.411, evm_27.TU.AmTr_v1.0_scaffold00016.167, evm_27.TU.AmTr_v1.0_scaffold00001.18, evm_27.TU.AmTr_v1.0_scaffold00069.200, evm_27.TU.AmTr_v1.0_scaffold00057.228, evm_27.TU.AmTr_v1.0_scaffold00106.7, evm_27.TU.AmTr_v1.0_scaffold00027.77, evm_27.TU.AmTr_v1.0_scaffold00005.103, evm_27.TU.AmTr_v1.0_scaffold00157.30, evm_27.TU.AmTr_v1.0_scaffold00059.32, evm_27.TU.AmTr_v1.0_scaffold00142.63, evm_27.TU.AmTr_v1.0_scaffold00048.4, evm_27.TU.AmTr_v1.0_scaffold00016.205, evm_27.TU.AmTr_v1.0_scaffold00119.94, evm_27.TU.AmTr_v1.0_scaffold00011.112, evm_27.TU.AmTr_v1.0_scaffold00003.248, evm_27.TU.AmTr_v1.0_scaffold00056.100, evm_27.TU.AmTr_v1.0_scaffold00041.76, evm_27.TU.AmTr_v1.0_scaffold00236.4, evm_27.TU.AmTr_v1.0_scaffold00007.136, evm_27.TU.AmTr_v1.0_scaffold00007.281, evm_27.TU.AmTr_v1.0_scaffold00010.315, evm_27.TU.AmTr_v1.0_scaffold00126.65,
evm_27.TU.AmTr_v1.0_scaffold00030.135, evm_27.TU.AmTr_v1.0_scaffold00016.77, evm_27.TU.AmTr_v1.0_scaffold00110.34, evm_27.TU.AmTr_v1.0_scaffold00050.99, evm_27.TU.AmTr_v1.0_scaffold00423.1, evm_27.TU.AmTr_v1.0_scaffold00066.82, evm_27.TU.AmTr_v1.0_scaffold00077.206, evm_27.TU.AmTr_v1.0_scaffold00044.174, evm_27.TU.AmTr_v1.0_scaffold00040.267, evm_27.TU.AmTr_v1.0_scaffold00065.145, evm_27.TU.AmTr_v1.0_scaffold00058.144, evm_27.TU.AmTr_v1.0_scaffold00019.106, evm_27.TU.AmTr_v1.0_scaffold00012.234, evm_27.TU.AmTr_v1.0_scaffold00019.355, evm_27.TU.AmTr_v1.0_scaffold00090.7, evm_27.TU.AmTr_v1.0_scaffold00085.105, evm_27.TU.AmTr_v1.0_scaffold00010.294, evm_27.TU.AmTr_v1.0_scaffold00050.1, evm_27.TU.AmTr_v1.0_scaffold00138.41, evm_27.TU.AmTr_v1.0_scaffold00017.225, evm_27.TU.AmTr_v1.0_scaffold00066.118, evm_27.TU.AmTr_v1.0_scaffold00021.247, evm_27.TU.AmTr_v1.0_scaffold00110.20, evm_27.TU.AmTr_v1.0_scaffold00044.86, evm_27.TU.AmTr_v1.0_scaffold00110.128,
evm_27.TU.AmTr_v1.0_scaffold00092.58, evm_27.TU.AmTr_v1.0_scaffold00014.117, evm_27.TU.AmTr_v1.0_scaffold00046.118, evm_27.TU.AmTr_v1.0_scaffold00019.438, evm_27.TU.AmTr_v1.0_scaffold00077.130, evm_27.TU.AmTr_v1.0_scaffold00060.58, evm_27.TU.AmTr_v1.0_scaffold00066.32, evm_27.TU.AmTr_v1.0_scaffold00028.141, evm_27.TU.AmTr_v1.0_scaffold00010.156, evm_27.TU.AmTr_v1.0_scaffold00188.5, evm_27.TU.AmTr_v1.0_scaffold00512.1, evm_27.TU.AmTr_v1.0_scaffold00067.202, evm_27.TU.AmTr_v1.0_scaffold00048.135, evm_27.TU.AmTr_v1.0_scaffold00063.69, evm_27.TU.AmTr_v1.0_scaffold00039.167, evm_27.TU.AmTr_v1.0_scaffold00002.197, evm_27.TU.AmTr_v1.0_scaffold00006.166, evm_27.TU.AmTr_v1.0_scaffold00049.197, evm_27.TU.AmTr_v1.0_scaffold00124.9, evm_27.TU.AmTr_v1.0_scaffold00119.33, evm_27.TU.AmTr_v1.0_scaffold00091.29, evm_27.TU.AmTr_v1.0_scaffold00066.119, evm_27.TU.AmTr_v1.0_scaffold00026.100, evm_27.TU.AmTr_v1.0_scaffold00002.142, evm_27.TU.AmTr_v1.0_scaffold00032.166,
evm_27.TU.AmTr_v1.0_scaffold00029.89, evm_27.TU.AmTr_v1.0_scaffold00174.13, evm_27.TU.AmTr_v1.0_scaffold00023.212, evm_27.TU.AmTr_v1.0_scaffold00032.158, evm_27.TU.AmTr_v1.0_scaffold00113.2, evm_27.TU.AmTr_v1.0_scaffold00057.276, evm_27.TU.AmTr_v1.0_scaffold00092.61, evm_27.TU.AmTr_v1.0_scaffold00145.1, evm_27.TU.AmTr_v1.0_scaffold00050.6, evm_27.TU.AmTr_v1.0_scaffold00151.19, evm_27.TU.AmTr_v1.0_scaffold00089.16, evm_27.TU.AmTr_v1.0_scaffold00012.292, evm_27.TU.AmTr_v1.0_scaffold00077.18, evm_27.TU.AmTr_v1.0_scaffold00061.217, evm_27.TU.AmTr_v1.0_scaffold00046.129, evm_27.TU.AmTr_v1.0_scaffold00057.293, evm_27.TU.AmTr_v1.0_scaffold00043.28, evm_27.TU.AmTr_v1.0_scaffold00045.66, evm_27.TU.AmTr_v1.0_scaffold00042.77, evm_27.TU.AmTr_v1.0_scaffold00003.173, evm_27.TU.AmTr_v1.0_scaffold00010.387, evm_27.TU.AmTr_v1.0_scaffold00007.65, evm_27.TU.AmTr_v1.0_scaffold00025.129, evm_27.TU.AmTr_v1.0_scaffold00146.3, evm_27.TU.AmTr_v1.0_scaffold00101.105,
evm_27.TU.AmTr_v1.0_scaffold00039.221, evm_27.TU.AmTr_v1.0_scaffold00062.21, evm_27.TU.AmTr_v1.0_scaffold00012.376, evm_27.TU.AmTr_v1.0_scaffold00329.2, evm_27.TU.AmTr_v1.0_scaffold00131.10, evm_27.TU.AmTr_v1.0_scaffold00024.36, evm_27.TU.AmTr_v1.0_scaffold00003.46, evm_27.TU.AmTr_v1.0_scaffold00069.190, evm_27.TU.AmTr_v1.0_scaffold00114.17, evm_27.TU.AmTr_v1.0_scaffold00031.67, evm_27.TU.AmTr_v1.0_scaffold00161.8, evm_27.TU.AmTr_v1.0_scaffold00017.210, evm_27.TU.AmTr_v1.0_scaffold00071.185, evm_27.TU.AmTr_v1.0_scaffold00109.54, evm_27.TU.AmTr_v1.0_scaffold00061.104, evm_27.TU.AmTr_v1.0_scaffold00013.230, evm_27.TU.AmTr_v1.0_scaffold00010.79, evm_27.TU.AmTr_v1.0_scaffold00146.59, evm_27.TU.AmTr_v1.0_scaffold00030.115, evm_27.TU.AmTr_v1.0_scaffold00020.48, evm_27.TU.AmTr_v1.0_scaffold00001.276, evm_27.TU.AmTr_v1.0_scaffold00103.48, evm_27.TU.AmTr_v1.0_scaffold00013.72, evm_27.TU.AmTr_v1.0_scaffold00022.116, evm_27.TU.AmTr_v1.0_scaffold00006.245,
evm_27.TU.AmTr_v1.0_scaffold00041.288, evm_27.TU.AmTr_v1.0_scaffold00025.286, evm_27.TU.AmTr_v1.0_scaffold00067.33, evm_27.TU.AmTr_v1.0_scaffold00137.6, evm_27.TU.AmTr_v1.0_scaffold00168.28, evm_27.TU.AmTr_v1.0_scaffold00053.27, evm_27.TU.AmTr_v1.0_scaffold00078.120, evm_27.TU.AmTr_v1.0_scaffold00039.160, evm_27.TU.AmTr_v1.0_scaffold00029.260, evm_27.TU.AmTr_v1.0_scaffold00065.83, evm_27.TU.AmTr_v1.0_scaffold00109.98, evm_27.TU.AmTr_v1.0_scaffold00035.63, evm_27.TU.AmTr_v1.0_scaffold00048.210, evm_27.TU.AmTr_v1.0_scaffold00029.54, evm_27.TU.AmTr_v1.0_scaffold00073.23, evm_27.TU.AmTr_v1.0_scaffold00034.62, evm_27.TU.AmTr_v1.0_scaffold00104.46, evm_27.TU.AmTr_v1.0_scaffold00102.1, evm_27.TU.AmTr_v1.0_scaffold00005.28, evm_27.TU.AmTr_v1.0_scaffold00217.1, evm_27.TU.AmTr_v1.0_scaffold00019.1, evm_27.TU.AmTr_v1.0_scaffold00011.212, evm_27.TU.AmTr_v1.0_scaffold00148.8, evm_27.TU.AmTr_v1.0_scaffold00045.286, evm_27.TU.AmTr_v1.0_scaffold00109.53,
evm_27.TU.AmTr_v1.0_scaffold00090.50, evm_27.TU.AmTr_v1.0_scaffold00005.140, evm_27.TU.AmTr_v1.0_scaffold00049.4, evm_27.TU.AmTr_v1.0_scaffold00086.1, evm_27.TU.AmTr_v1.0_scaffold00056.17, evm_27.TU.AmTr_v1.0_scaffold00057.210, evm_27.TU.AmTr_v1.0_scaffold00182.7, evm_27.TU.AmTr_v1.0_scaffold00001.246, evm_27.TU.AmTr_v1.0_scaffold00013.162, evm_27.TU.AmTr_v1.0_scaffold00171.33, evm_27.TU.AmTr_v1.0_scaffold00059.55, evm_27.TU.AmTr_v1.0_scaffold00019.331, evm_27.TU.AmTr_v1.0_scaffold00132.21, evm_27.TU.AmTr_v1.0_scaffold00090.84, evm_27.TU.AmTr_v1.0_scaffold00006.242, evm_27.TU.AmTr_v1.0_scaffold00021.295, evm_27.TU.AmTr_v1.0_scaffold00003.44, evm_27.TU.AmTr_v1.0_scaffold00106.100, evm_27.TU.AmTr_v1.0_scaffold00029.368, evm_27.TU.AmTr_v1.0_scaffold00008.5, evm_27.TU.AmTr_v1.0_scaffold00045.146, evm_27.TU.AmTr_v1.0_scaffold00009.311, evm_27.TU.AmTr_v1.0_scaffold00120.29, evm_27.TU.AmTr_v1.0_scaffold00077.7, evm_27.TU.AmTr_v1.0_scaffold00005.40,
evm_27.TU.AmTr_v1.0_scaffold00024.118, evm_27.TU.AmTr_v1.0_scaffold00057.150, evm_27.TU.AmTr_v1.0_scaffold00095.7, evm_27.TU.AmTr_v1.0_scaffold00160.1, evm_27.TU.AmTr_v1.0_scaffold00081.26, evm_27.TU.AmTr_v1.0_scaffold00055.72, evm_27.TU.AmTr_v1.0_scaffold00078.138, evm_27.TU.AmTr_v1.0_scaffold04853.1, evm_27.TU.AmTr_v1.0_scaffold00044.75, evm_27.TU.AmTr_v1.0_scaffold00010.157, evm_27.TU.AmTr_v1.0_scaffold00048.69, evm_27.TU.AmTr_v1.0_scaffold00019.62, evm_27.TU.AmTr_v1.0_scaffold00057.120, evm_27.TU.AmTr_v1.0_scaffold00044.35, evm_27.TU.AmTr_v1.0_scaffold00022.351, evm_27.TU.AmTr_v1.0_scaffold00063.78, evm_27.TU.AmTr_v1.0_scaffold00091.24, evm_27.TU.AmTr_v1.0_scaffold00062.87, evm_27.TU.AmTr_v1.0_scaffold00023.133, evm_27.TU.AmTr_v1.0_scaffold00061.16, evm_27.TU.AmTr_v1.0_scaffold00067.151, evm_27.TU.AmTr_v1.0_scaffold00091.51, evm_27.TU.AmTr_v1.0_scaffold00032.37, evm_27.TU.AmTr_v1.0_scaffold00016.277, evm_27.TU.AmTr_v1.0_scaffold00153.37,
evm_27.TU.AmTr_v1.0_scaffold00016.123, evm_27.TU.AmTr_v1.0_scaffold00024.301, evm_27.TU.AmTr_v1.0_scaffold00157.14, evm_27.TU.AmTr_v1.0_scaffold00142.4, evm_27.TU.AmTr_v1.0_scaffold00028.30, evm_27.TU.AmTr_v1.0_scaffold00077.183, evm_27.TU.AmTr_v1.0_scaffold00013.231, evm_27.TU.AmTr_v1.0_scaffold00180.22, evm_27.TU.AmTr_v1.0_scaffold00067.176, evm_27.TU.AmTr_v1.0_scaffold00106.119, evm_27.TU.AmTr_v1.0_scaffold00109.35, evm_27.TU.AmTr_v1.0_scaffold00053.125, evm_27.TU.AmTr_v1.0_scaffold00066.87, evm_27.TU.AmTr_v1.0_scaffold00142.55, evm_27.TU.AmTr_v1.0_scaffold00025.190, evm_27.TU.AmTr_v1.0_scaffold00066.102, evm_27.TU.AmTr_v1.0_scaffold00038.151, evm_27.TU.AmTr_v1.0_scaffold00078.22, evm_27.TU.AmTr_v1.0_scaffold00029.266, evm_27.TU.AmTr_v1.0_scaffold00005.101, evm_27.TU.AmTr_v1.0_scaffold00025.49, evm_27.TU.AmTr_v1.0_scaffold00057.135, evm_27.TU.AmTr_v1.0_scaffold00077.166, evm_27.TU.AmTr_v1.0_scaffold00067.123, evm_27.TU.AmTr_v1.0_scaffold00062.54,
evm_27.TU.AmTr_v1.0_scaffold00133.42, evm_27.TU.AmTr_v1.0_scaffold00013.166, evm_27.TU.AmTr_v1.0_scaffold00098.41, evm_27.TU.AmTr_v1.0_scaffold00068.9, evm_27.TU.AmTr_v1.0_scaffold00100.20, evm_27.TU.AmTr_v1.0_scaffold00058.242, evm_27.TU.AmTr_v1.0_scaffold00100.23, evm_27.TU.AmTr_v1.0_scaffold00064.106, evm_27.TU.AmTr_v1.0_scaffold00111.120, evm_27.TU.AmTr_v1.0_scaffold00009.42, evm_27.TU.AmTr_v1.0_scaffold00012.308, evm_27.TU.AmTr_v1.0_scaffold00047.169, evm_27.TU.AmTr_v1.0_scaffold00029.230, evm_27.TU.AmTr_v1.0_scaffold00154.50, evm_27.TU.AmTr_v1.0_scaffold00062.167, evm_27.TU.AmTr_v1.0_scaffold00072.39, evm_27.TU.AmTr_v1.0_scaffold00147.2, evm_27.TU.AmTr_v1.0_scaffold00032.259, evm_27.TU.AmTr_v1.0_scaffold00032.113, evm_27.TU.AmTr_v1.0_scaffold00157.43, evm_27.TU.AmTr_v1.0_scaffold00203.8, evm_27.TU.AmTr_v1.0_scaffold00021.278, evm_27.TU.AmTr_v1.0_scaffold00074.91, evm_27.TU.AmTr_v1.0_scaffold00147.13, evm_27.TU.AmTr_v1.0_scaffold00036.104,
evm_27.TU.AmTr_v1.0_scaffold00056.25, evm_27.TU.AmTr_v1.0_scaffold00316.2, evm_27.TU.AmTr_v1.0_scaffold00187.2, evm_27.TU.AmTr_v1.0_scaffold00192.6, evm_27.TU.AmTr_v1.0_scaffold00180.10, evm_27.TU.AmTr_v1.0_scaffold00051.75, evm_27.TU.AmTr_v1.0_scaffold00147.46, evm_27.TU.AmTr_v1.0_scaffold00039.224, evm_27.TU.AmTr_v1.0_scaffold00078.70, evm_27.TU.AmTr_v1.0_scaffold00150.16, evm_27.TU.AmTr_v1.0_scaffold00066.194, evm_27.TU.AmTr_v1.0_scaffold00067.65, evm_27.TU.AmTr_v1.0_scaffold00047.173, evm_27.TU.AmTr_v1.0_scaffold00051.70, evm_27.TU.AmTr_v1.0_scaffold00025.217, evm_27.TU.AmTr_v1.0_scaffold00009.31, evm_27.TU.AmTr_v1.0_scaffold00114.4, evm_27.TU.AmTr_v1.0_scaffold00006.231, evm_27.TU.AmTr_v1.0_scaffold00149.47, evm_27.TU.AmTr_v1.0_scaffold00056.225, evm_27.TU.AmTr_v1.0_scaffold01010.1, evm_27.TU.AmTr_v1.0_scaffold00077.103, evm_27.TU.AmTr_v1.0_scaffold00027.55, evm_27.TU.AmTr_v1.0_scaffold00129.23, evm_27.TU.AmTr_v1.0_scaffold00021.250,
evm_27.TU.AmTr_v1.0_scaffold00197.13, evm_27.TU.AmTr_v1.0_scaffold00083.30, evm_27.TU.AmTr_v1.0_scaffold00071.194, evm_27.TU.AmTr_v1.0_scaffold00002.116, evm_27.TU.AmTr_v1.0_scaffold00053.115, evm_27.TU.AmTr_v1.0_scaffold00033.216, evm_27.TU.AmTr_v1.0_scaffold00059.41, evm_27.TU.AmTr_v1.0_scaffold00004.91, evm_27.TU.AmTr_v1.0_scaffold00150.17, evm_27.TU.AmTr_v1.0_scaffold00137.23, evm_27.TU.AmTr_v1.0_scaffold00092.144, evm_27.TU.AmTr_v1.0_scaffold00019.123, evm_27.TU.AmTr_v1.0_scaffold00031.73, evm_27.TU.AmTr_v1.0_scaffold00003.24, evm_27.TU.AmTr_v1.0_scaffold00059.71, evm_27.TU.AmTr_v1.0_scaffold00048.112, evm_27.TU.AmTr_v1.0_scaffold00103.109, evm_27.TU.AmTr_v1.0_scaffold00039.39, evm_27.TU.AmTr_v1.0_scaffold00001.275, evm_27.TU.AmTr_v1.0_scaffold00007.191, evm_27.TU.AmTr_v1.0_scaffold00126.42, evm_27.TU.AmTr_v1.0_scaffold00010.384, evm_27.TU.AmTr_v1.0_scaffold00016.349, evm_27.TU.AmTr_v1.0_scaffold00009.35, evm_27.TU.AmTr_v1.0_scaffold00111.78,
evm_27.TU.AmTr_v1.0_scaffold00019.254, evm_27.TU.AmTr_v1.0_scaffold00066.230, evm_27.TU.AmTr_v1.0_scaffold00008.199, evm_27.TU.AmTr_v1.0_scaffold00131.91, evm_27.TU.AmTr_v1.0_scaffold00142.27, evm_27.TU.AmTr_v1.0_scaffold00028.134, evm_27.TU.AmTr_v1.0_scaffold00078.141, evm_27.TU.AmTr_v1.0_scaffold00029.84, evm_27.TU.AmTr_v1.0_scaffold00022.187, evm_27.TU.AmTr_v1.0_scaffold00024.167, evm_27.TU.AmTr_v1.0_scaffold00067.139, evm_27.TU.AmTr_v1.0_scaffold00008.73, evm_27.TU.AmTr_v1.0_scaffold00022.5, evm_27.TU.AmTr_v1.0_scaffold00049.118, evm_27.TU.AmTr_v1.0_scaffold00003.119, evm_27.TU.AmTr_v1.0_scaffold00032.159, evm_27.TU.AmTr_v1.0_scaffold00057.88, evm_27.TU.AmTr_v1.0_scaffold00010.519, evm_27.TU.AmTr_v1.0_scaffold00016.32, evm_27.TU.AmTr_v1.0_scaffold00010.288, evm_27.TU.AmTr_v1.0_scaffold00005.12, evm_27.TU.AmTr_v1.0_scaffold00047.37, evm_27.TU.AmTr_v1.0_scaffold02694.1, evm_27.TU.AmTr_v1.0_scaffold00024.72, evm_27.TU.AmTr_v1.0_scaffold00098.31,
evm_27.TU.AmTr_v1.0_scaffold00047.132, evm_27.TU.AmTr_v1.0_scaffold00019.22, evm_27.TU.AmTr_v1.0_scaffold00008.43, evm_27.TU.AmTr_v1.0_scaffold00077.36, evm_27.TU.AmTr_v1.0_scaffold00023.33, evm_27.TU.AmTr_v1.0_scaffold00008.9, evm_27.TU.AmTr_v1.0_scaffold00092.133, evm_27.TU.AmTr_v1.0_scaffold00059.212, evm_27.TU.AmTr_v1.0_scaffold00057.109, evm_27.TU.AmTr_v1.0_scaffold00105.39, evm_27.TU.AmTr_v1.0_scaffold00002.513, evm_27.TU.AmTr_v1.0_scaffold00119.77, evm_27.TU.AmTr_v1.0_scaffold00006.87, evm_27.TU.AmTr_v1.0_scaffold00001.70, evm_27.TU.AmTr_v1.0_scaffold00033.138, evm_27.TU.AmTr_v1.0_scaffold00090.29, evm_27.TU.AmTr_v1.0_scaffold00065.26, evm_27.TU.AmTr_v1.0_scaffold00071.77, evm_27.TU.AmTr_v1.0_scaffold00076.84, evm_27.TU.AmTr_v1.0_scaffold00053.23, evm_27.TU.AmTr_v1.0_scaffold00073.54, evm_27.TU.AmTr_v1.0_scaffold00113.22, evm_27.TU.AmTr_v1.0_scaffold00040.94, evm_27.TU.AmTr_v1.0_scaffold00044.137, evm_27.TU.AmTr_v1.0_scaffold00124.8,
evm_27.TU.AmTr_v1.0_scaffold00061.117, evm_27.TU.AmTr_v1.0_scaffold00139.16, evm_27.TU.AmTr_v1.0_scaffold00001.67, evm_27.TU.AmTr_v1.0_scaffold00135.3, evm_27.TU.AmTr_v1.0_scaffold00015.14, evm_27.TU.AmTr_v1.0_scaffold00056.20, evm_27.TU.AmTr_v1.0_scaffold00025.126, evm_27.TU.AmTr_v1.0_scaffold00041.285, evm_27.TU.AmTr_v1.0_scaffold00009.174, evm_27.TU.AmTr_v1.0_scaffold00001.212, evm_27.TU.AmTr_v1.0_scaffold03807.1, evm_27.TU.AmTr_v1.0_scaffold00091.56, evm_27.TU.AmTr_v1.0_scaffold00021.7, evm_27.TU.AmTr_v1.0_scaffold00217.5, evm_27.TU.AmTr_v1.0_scaffold00110.112, evm_27.TU.AmTr_v1.0_scaffold00056.171, evm_27.TU.AmTr_v1.0_scaffold00084.2, evm_27.TU.AmTr_v1.0_scaffold00023.170, evm_27.TU.AmTr_v1.0_scaffold00053.155, evm_27.TU.AmTr_v1.0_scaffold00051.90, evm_27.TU.AmTr_v1.0_scaffold00010.19, evm_27.TU.AmTr_v1.0_scaffold00022.124, evm_27.TU.AmTr_v1.0_scaffold00077.236, evm_27.TU.AmTr_v1.0_scaffold00152.22, evm_27.TU.AmTr_v1.0_scaffold00056.164,
evm_27.TU.AmTr_v1.0_scaffold00001.420, evm_27.TU.AmTr_v1.0_scaffold00039.154, evm_27.TU.AmTr_v1.0_scaffold00159.9, evm_27.TU.AmTr_v1.0_scaffold00096.27, evm_27.TU.AmTr_v1.0_scaffold00041.79, evm_27.TU.AmTr_v1.0_scaffold00061.261, evm_27.TU.AmTr_v1.0_scaffold00007.236, evm_27.TU.AmTr_v1.0_scaffold00045.194, evm_27.TU.AmTr_v1.0_scaffold00116.13, evm_27.TU.AmTr_v1.0_scaffold00145.38, evm_27.TU.AmTr_v1.0_scaffold00221.6, evm_27.TU.AmTr_v1.0_scaffold00018.16, evm_27.TU.AmTr_v1.0_scaffold00155.52, evm_27.TU.AmTr_v1.0_scaffold00034.35, evm_27.TU.AmTr_v1.0_scaffold00089.64, evm_27.TU.AmTr_v1.0_scaffold00048.116, evm_27.TU.AmTr_v1.0_scaffold00039.113, evm_27.TU.AmTr_v1.0_scaffold00071.171, evm_27.TU.AmTr_v1.0_scaffold00081.73, evm_27.TU.AmTr_v1.0_scaffold00146.19, evm_27.TU.AmTr_v1.0_scaffold00005.57, evm_27.TU.AmTr_v1.0_scaffold00119.86, evm_27.TU.AmTr_v1.0_scaffold00048.165, evm_27.TU.AmTr_v1.0_scaffold00131.38, evm_27.TU.AmTr_v1.0_scaffold00029.228,
evm_27.TU.AmTr_v1.0_scaffold00010.8, evm_27.TU.AmTr_v1.0_scaffold00054.41, evm_27.TU.AmTr_v1.0_scaffold00012.341, evm_27.TU.AmTr_v1.0_scaffold00035.23, evm_27.TU.AmTr_v1.0_scaffold00051.101, evm_27.TU.AmTr_v1.0_scaffold00055.146, evm_27.TU.AmTr_v1.0_scaffold00027.106, evm_27.TU.AmTr_v1.0_scaffold00182.10, evm_27.TU.AmTr_v1.0_scaffold00048.149, evm_27.TU.AmTr_v1.0_scaffold00032.238, evm_27.TU.AmTr_v1.0_scaffold00073.64, evm_27.TU.AmTr_v1.0_scaffold00228.1, evm_27.TU.AmTr_v1.0_scaffold00025.352, evm_27.TU.AmTr_v1.0_scaffold00024.105, evm_27.TU.AmTr_v1.0_scaffold00083.56, evm_27.TU.AmTr_v1.0_scaffold00042.25, evm_27.TU.AmTr_v1.0_scaffold00019.350, evm_27.TU.AmTr_v1.0_scaffold00013.41, evm_27.TU.AmTr_v1.0_scaffold00097.44, evm_27.TU.AmTr_v1.0_scaffold00003.5, evm_27.TU.AmTr_v1.0_scaffold00016.143, evm_27.TU.AmTr_v1.0_scaffold00045.48, evm_27.TU.AmTr_v1.0_scaffold00019.156, evm_27.TU.AmTr_v1.0_scaffold00012.149, evm_27.TU.AmTr_v1.0_scaffold00223.1,
evm_27.TU.AmTr_v1.0_scaffold00012.72, evm_27.TU.AmTr_v1.0_scaffold00036.127, evm_27.TU.AmTr_v1.0_scaffold00083.32, evm_27.TU.AmTr_v1.0_scaffold00019.333, evm_27.TU.AmTr_v1.0_scaffold00009.290, evm_27.TU.AmTr_v1.0_scaffold00011.172, evm_27.TU.AmTr_v1.0_scaffold00030.167, evm_27.TU.AmTr_v1.0_scaffold00032.155, evm_27.TU.AmTr_v1.0_scaffold00086.18, evm_27.TU.AmTr_v1.0_scaffold00126.50, evm_27.TU.AmTr_v1.0_scaffold00101.47, evm_27.TU.AmTr_v1.0_scaffold00002.421, evm_27.TU.AmTr_v1.0_scaffold00001.401, evm_27.TU.AmTr_v1.0_scaffold00142.58, evm_27.TU.AmTr_v1.0_scaffold00049.123, evm_27.TU.AmTr_v1.0_scaffold00072.59, evm_27.TU.AmTr_v1.0_scaffold00315.1, evm_27.TU.AmTr_v1.0_scaffold00136.26, evm_27.TU.AmTr_v1.0_scaffold00061.191, evm_27.TU.AmTr_v1.0_scaffold00146.28, evm_27.TU.AmTr_v1.0_scaffold00111.107, evm_27.TU.AmTr_v1.0_scaffold00099.91, evm_27.TU.AmTr_v1.0_scaffold00019.222, evm_27.TU.AmTr_v1.0_scaffold00057.261, evm_27.TU.AmTr_v1.0_scaffold00010.419,
evm_27.TU.AmTr_v1.0_scaffold00111.74, evm_27.TU.AmTr_v1.0_scaffold00061.53, evm_27.TU.AmTr_v1.0_scaffold00064.45, evm_27.TU.AmTr_v1.0_scaffold00090.17, evm_27.TU.AmTr_v1.0_scaffold00023.177, evm_27.TU.AmTr_v1.0_scaffold00019.232, evm_27.TU.AmTr_v1.0_scaffold00019.283, evm_27.TU.AmTr_v1.0_scaffold00029.335, evm_27.TU.AmTr_v1.0_scaffold00079.34, evm_27.TU.AmTr_v1.0_scaffold00025.113, evm_27.TU.AmTr_v1.0_scaffold00009.260, evm_27.TU.AmTr_v1.0_scaffold00236.2, evm_27.TU.AmTr_v1.0_scaffold00215.7, evm_27.TU.AmTr_v1.0_scaffold00016.348, evm_27.TU.AmTr_v1.0_scaffold00067.200, evm_27.TU.AmTr_v1.0_scaffold00036.194, evm_27.TU.AmTr_v1.0_scaffold00045.80, evm_27.TU.AmTr_v1.0_scaffold00068.15, evm_27.TU.AmTr_v1.0_scaffold00022.248, evm_27.TU.AmTr_v1.0_scaffold00003.12, evm_27.TU.AmTr_v1.0_scaffold00043.66, evm_27.TU.AmTr_v1.0_scaffold00008.1, evm_27.TU.AmTr_v1.0_scaffold00009.332, evm_27.TU.AmTr_v1.0_scaffold00071.161, evm_27.TU.AmTr_v1.0_scaffold00007.278,
evm_27.TU.AmTr_v1.0_scaffold00141.2, evm_27.TU.AmTr_v1.0_scaffold00047.32, evm_27.TU.AmTr_v1.0_scaffold00110.91, evm_27.TU.AmTr_v1.0_scaffold00045.90, evm_27.TU.AmTr_v1.0_scaffold00023.189, evm_27.TU.AmTr_v1.0_scaffold00026.138, evm_27.TU.AmTr_v1.0_scaffold00060.151, evm_27.TU.AmTr_v1.0_scaffold00012.148, evm_27.TU.AmTr_v1.0_scaffold00041.252, evm_27.TU.AmTr_v1.0_scaffold00029.372, evm_27.TU.AmTr_v1.0_scaffold00048.170, evm_27.TU.AmTr_v1.0_scaffold00013.147, evm_27.TU.AmTr_v1.0_scaffold00110.4, evm_27.TU.AmTr_v1.0_scaffold00061.233, evm_27.TU.AmTr_v1.0_scaffold00030.31, evm_27.TU.AmTr_v1.0_scaffold00084.24, evm_27.TU.AmTr_v1.0_scaffold00064.65, evm_27.TU.AmTr_v1.0_scaffold00001.443, evm_27.TU.AmTr_v1.0_scaffold00109.152, evm_27.TU.AmTr_v1.0_scaffold00075.39, evm_27.TU.AmTr_v1.0_scaffold00086.91, evm_27.TU.AmTr_v1.0_scaffold00021.89, evm_27.TU.AmTr_v1.0_scaffold00036.5, evm_27.TU.AmTr_v1.0_scaffold00001.129, evm_27.TU.AmTr_v1.0_scaffold00007.70,
evm_27.TU.AmTr_v1.0_scaffold00037.1, evm_27.TU.AmTr_v1.0_scaffold00068.126, evm_27.TU.AmTr_v1.0_scaffold00015.72, evm_27.TU.AmTr_v1.0_scaffold00078.65, evm_27.TU.AmTr_v1.0_scaffold05661.1, evm_27.TU.AmTr_v1.0_scaffold00069.13, evm_27.TU.AmTr_v1.0_scaffold00072.110, evm_27.TU.AmTr_v1.0_scaffold00036.42, evm_27.TU.AmTr_v1.0_scaffold00081.1, evm_27.TU.AmTr_v1.0_scaffold00041.30, evm_27.TU.AmTr_v1.0_scaffold00055.178, evm_27.TU.AmTr_v1.0_scaffold00010.453, evm_27.TU.AmTr_v1.0_scaffold00022.143, evm_27.TU.AmTr_v1.0_scaffold00001.470, evm_27.TU.AmTr_v1.0_scaffold00061.280, evm_27.TU.AmTr_v1.0_scaffold00041.20, evm_27.TU.AmTr_v1.0_scaffold00145.23, evm_27.TU.AmTr_v1.0_scaffold00039.199, evm_27.TU.AmTr_v1.0_scaffold00086.99, evm_27.TU.AmTr_v1.0_scaffold00029.261, evm_27.TU.AmTr_v1.0_scaffold00016.11, evm_27.TU.AmTr_v1.0_scaffold00002.127, evm_27.TU.AmTr_v1.0_scaffold00021.205, evm_27.TU.AmTr_v1.0_scaffold00075.15, evm_27.TU.AmTr_v1.0_scaffold00057.111,
evm_27.TU.AmTr_v1.0_scaffold00022.264, evm_27.TU.AmTr_v1.0_scaffold00008.75, evm_27.TU.AmTr_v1.0_scaffold00096.63, evm_27.TU.AmTr_v1.0_scaffold00034.136, evm_27.TU.AmTr_v1.0_scaffold00024.243, evm_27.TU.AmTr_v1.0_scaffold00053.172, evm_27.TU.AmTr_v1.0_scaffold00150.28, evm_27.TU.AmTr_v1.0_scaffold00058.195, evm_27.TU.AmTr_v1.0_scaffold00095.68, evm_27.TU.AmTr_v1.0_scaffold00049.201, evm_27.TU.AmTr_v1.0_scaffold00120.22, evm_27.TU.AmTr_v1.0_scaffold00016.316, evm_27.TU.AmTr_v1.0_scaffold00022.392, evm_27.TU.AmTr_v1.0_scaffold00006.216, evm_27.TU.AmTr_v1.0_scaffold00077.102, evm_27.TU.AmTr_v1.0_scaffold00142.19, evm_27.TU.AmTr_v1.0_scaffold00001.137, evm_27.TU.AmTr_v1.0_scaffold00052.111, evm_27.TU.AmTr_v1.0_scaffold00009.151, evm_27.TU.AmTr_v1.0_scaffold00003.53, evm_27.TU.AmTr_v1.0_scaffold00029.435, evm_27.TU.AmTr_v1.0_scaffold00092.72, evm_27.TU.AmTr_v1.0_scaffold00003.138, evm_27.TU.AmTr_v1.0_scaffold00010.324, evm_27.TU.AmTr_v1.0_scaffold00119.83,
evm_27.TU.AmTr_v1.0_scaffold00071.103, evm_27.TU.AmTr_v1.0_scaffold00111.125, evm_27.TU.AmTr_v1.0_scaffold00011.31, evm_27.TU.AmTr_v1.0_scaffold00144.9, evm_27.TU.AmTr_v1.0_scaffold00061.113, evm_27.TU.AmTr_v1.0_scaffold00001.322, evm_27.TU.AmTr_v1.0_scaffold00191.2
